L-proline biosynthesis in Spirosoma arboris

Class: Amino-acid biosynthesis. Proteins placed by automatic annotation (unreviewed entries).

Sub-pathway: L-glutamate 5-semialdehyde from L-glutamate
Step 2 of 2: glutamate-5-semialdehyde dehydrogenase (EC 1.2.1.41). Genes: proA (GO755_16110, A0A7K1SCN1)
  L-glutamate 5-semialdehyde + phosphate + NADP(+) = L-glutamyl 5-phosphate + NADPH + H(+) [RHEA:19541]

Sub-pathway: L-proline from L-glutamate 5-semialdehyde
Step 1 of 1: pyrroline-5-carboxylate reductase (EC 1.5.1.2). Genes: proC (GO755_11745, A0A7K1SAY4)
  L-proline + NAD(+) = (S)-1-pyrroline-5-carboxylate + NADH + 2 H(+) [RHEA:14105]
  L-proline + NADP(+) = (S)-1-pyrroline-5-carboxylate + NADPH + 2 H(+) [RHEA:14109]

Not placed at a step:
Other members. Genes: rocD (GO755_24095, A0A7K1SHF2)
